EMBL GEMs Halomonas daqiaonensis CGMCC 1 9150: Nitrogen metabolism
Organism: Halomonas daqiaonensis CGMCC 1 9150
13 reactions and 12 genes.
The model file names no subsystems; reactions are grouped by the subsystem or pathway that their identifiers have in BiGG, VMH, KEGG or MetaCyc, so a group may be only a fragment of its pathway.

1. Agmatine deaminase (AGMDA), EC 3.5.3.12
   Agmatine + H2O -> H+ + Ammonium + N-Carbamoylputrescine  (cytosol)
   Genes: WP_089710581.1

2. N-carbamoylputrescine amidohydrolase (CBPAH)
   2 H+ + 2 H2O + N-Carbamoylputrescine -> Bicarbonate + Ammonium + Putrescine  (cytosol)
   Genes: WP_089710579.1

3. Cyanate aminohydrolase (CYNTAH), EC 4.2.1.104
   Cyanate + 3 H+ + Bicarbonate -> 2 CO2 + Ammonium  (cytosol)

4. Allantoinase (ALLTN), EC 3.5.2.5
   Allantoin + H2O -> Allantoate + H+  (cytosol)
   Genes: WP_089711601.1 or WP_089711937.1

5. GLYCL 2 (GLYCL_2), EC 2.1.2.10
   CO2 + 5,10-Methylenetetrahydrofolate + NADH + Ammonium -> Glycine + NAD+ + 5,6,7,8-Tetrahydrofolate  (cytosol)
   Genes: WP_089709756.1

6. Nitrate reductase (Ubiquinol-8) (NO3R1bpp)
   Ubiquinol-8 [cytosol] + Nitrate [periplasm] -> Ubiquinone-8 [cytosol] + H2O [periplasm] + Nitrite [periplasm]
   Genes: WP_089713571.1 and WP_089713572.1 and WP_089713575.1

7. Nitrate reductase (Menaquinol-8) (periplasm) (NO3R2bpp), EC 1.7.99.4
   Menaquinol 8 [cytosol] + Nitrate [periplasm] -> Menaquinone 8 [cytosol] + H2O [periplasm] + Nitrite [periplasm]
   Genes: WP_089713571.1 and WP_089713572.1 and WP_089713575.1

8. Nitric oxide dioxygenase (NODOx), EC 1.14.12.17
   NADH + 2 Nitric oxide + 2 O2 -> H+ + NAD+ + 2 Nitrate  (cytosol)
   Genes: WP_089710949.1

9. Ferredoxin-nitrate reductase (NAR_syn), EC 1.7.7.2
   2 H+ + Nitrate + 2 Reduced ferredoxin -> H2O + Nitrite + 2 Oxidized ferredoxin  (cytosol)
   Genes: WP_089715367.1

10. Nitric oxide dioxygenase (NODOy), EC 1.14.12.17
   NADPH + 2 Nitric oxide + 2 O2 -> H+ + NADP+ + 2 Nitrate  (cytosol)
   Genes: WP_089710949.1

11. Nitric Oxide reductase (cytochrome b) periplasmic (NORZpp)
   Menaquinol 8 [cytosol] + 2 Nitric oxide [periplasm] -> Menaquinone 8 [cytosol] + H2O [periplasm] + Nitrous oxide [periplasm]
   Genes: WP_089710977.1

12. Tyramine:oxygen oxidoreductase(deaminating)(flavin-containing) (periplasm) (TYROXDApp), EC 1.4.99.4
   H2O + O2 + Tyramine -> 4-Hydroxyphenylacetaldehyde + Hydrogen peroxide + Ammonium  (periplasm)

13. Ureidoglycolate hydrolase (UGLYCH), EC 3.5.3.19
   2 H+ + H2O + (-)-Ureidoglycolate -> CO2 + Glyoxylate + 2 Ammonium  (cytosol)
   Genes: WP_089711605.1